glutamine degradation I

Organism: Escherichia coli Nissle 1917
Source: ECOL316435-WGSCyc 22.0 (computationally predicted pathway/genome database)

Reaction steps:
1. L-glutamine + H2O => H+ + L-glutamate + ammonia (EC 3.5.1.2; GLUTAMIN-RXN)
   enzyme: Glutamate synthase [NADPH] small chain, encoded by GNBM-1419, GNBM-446, GNBM-4187, GNBM-2958
   enzyme: Carbamoyl-phosphate synthase large chain, encoded by GNBM-3119
   enzyme: Glutamate synthase [NADPH] large chain, encoded by GNBM-1418
   enzyme: Carbamoyl-phosphate synthase small chain, encoded by GNBM-3120
   enzyme: Glutaminase, encoded by GNBM-1605, GNBM-584
   enzyme: Asparagine synthetase [glutamine-hydrolyzing], encoded by GNBM-1750

Genes (10): GNBM-1419, GNBM-3119, GNBM-446, GNBM-1418, GNBM-3120, GNBM-1605, GNBM-4187, GNBM-2958, GNBM-1750, GNBM-584

Identifier: GLUTAMINDEG-PWY
Synonyms: glutamine - glutamate pathway I; glutamine degradation IV
Pathway class: L-glutamine Degradation
Evidence: computational
